# Ribosome - Nocardia mangyaensis
KEGG pathway nsl03010
Organism: Nocardia mangyaensis (Prokaryotes > Bacteria > Actinomycetota > Nocardia)
The steps and any description are KEGG's general ones. This genome's genes are matched to them by orthology.
Class: Genetic Information Processing > Translation

[Genes]
- BOX37_05375: 16S ribosomal RNA [K01977]
- BOX37_09350: 16S ribosomal RNA [K01977]
- BOX37_10245: 16S ribosomal RNA [K01977]
- BOX37_05380: 23S ribosomal RNA [K01980]
- BOX37_09355: 23S ribosomal RNA [K01980]
- BOX37_10250: 23S ribosomal RNA [K01980]
- rrf (BOX37_05385): 5S ribosomal RNA [K01985]
- rrf (BOX37_09360): 5S ribosomal RNA [K01985]
- rrf (BOX37_10255): 5S ribosomal RNA [K01985]
- rrf (BOX37_25255): 5S ribosomal RNA [K01985]
- BOX37_09770: 30S ribosomal protein S1 [K02945]
- BOX37_21525: 30S ribosomal protein S2 [K02967]
- BOX37_03705: 30S ribosomal protein S3 [K02982]
- BOX37_04085: 30S ribosomal protein S4 [K02986]
- BOX37_03890: 30S ribosomal protein S5 [K02988]
- BOX37_31965: 30S ribosomal protein S6 [K02990]
- BOX37_29080: 30S ribosomal protein S7 [K02992]
- BOX37_03875: 30S ribosomal protein S8 [K02994]
- BOX37_04250: 30S ribosomal protein S9 [K02996]
- BOX37_03670: 30S ribosomal protein S10 [K02946]
- BOX37_04080: 30S ribosomal protein S11 [K02948]
- BOX37_29085: 30S ribosomal protein S12 [K02950]
- BOX37_04075: 30S ribosomal protein S13 [K02952]
- rpsN (BOX37_03850): 30S ribosomal protein S14 [K02954]
- BOX37_28560: 30S ribosomal protein S14 [K02954]
- BOX37_21025: 30S ribosomal protein S15 [K02956]
- BOX37_21645: 30S ribosomal protein S16 [K02959]
- BOX37_03720: 30S ribosomal protein S17 [K02961]
- BOX37_28565: 30S ribosomal protein S18 [K02963]
- BOX37_31975: 30S ribosomal protein S18 [K02963]
- BOX37_03695: 30S ribosomal protein S19 [K02965]
- BOX37_06875: 30S ribosomal protein S20 [K02968]
- BOX37_29275: 50S ribosomal protein L1 [K02863]
- BOX37_03690: 50S ribosomal protein L2 [K02886]
- BOX37_03675: 50S ribosomal protein L3 [K02906]
- BOX37_03680: 50S ribosomal protein L4 [K02926]
- BOX37_03845: 50S ribosomal protein L5 [K02931]
- BOX37_03880: 50S ribosomal protein L6 [K02933]
- BOX37_31980: 50S ribosomal protein L9 [K02939]
- BOX37_29265: 50S ribosomal protein L10 [K02864]
- BOX37_29280: 50S ribosomal protein L11 [K02867]
- BOX37_29260: 50S ribosomal protein L7/L12 [K02935]
- BOX37_04245: 50S ribosomal protein L13 [K02871]
- BOX37_03835: 50S ribosomal protein L14 [K02874]
- BOX37_03900: 50S ribosomal protein L15 [K02876]
- BOX37_03710: 50S ribosomal protein L16 [K02878]
- BOX37_04095: 50S ribosomal protein L17 [K02879]
- BOX37_03885: 50S ribosomal protein L18 [K02881]
- BOX37_21595: 50S ribosomal protein L19 [K02884]
- BOX37_09870: 50S ribosomal protein L20 [K02887]
- BOX37_06705: 50S ribosomal protein L21 [K02888]
- BOX37_03700: 50S ribosomal protein L22 [K02890]
- BOX37_03685: 50S ribosomal protein L23 [K02892]
- BOX37_03840: 50S ribosomal protein L24 [K02895]
- BOX37_27065: 50S ribosomal protein L25/general stress protein Ctc [K02897]
- BOX37_06710: 50S ribosomal protein L27 [K02899]
- BOX37_21830: 50S ribosomal protein L28 [K02902]
- BOX37_28550: 50S ribosomal protein L28 [K02902]
- BOX37_03715: 50S ribosomal protein L29 [K02904]
- BOX37_03895: 50S ribosomal protein L30 [K02907]
- BOX37_05290: 50S ribosomal protein L31 [K02909]
- BOX37_28540: 50S ribosomal protein L31 [K02909]
- BOX37_21775: 50S ribosomal protein L32 [K02911]
- BOX37_28535: 50S ribosomal protein L32 [K02911]
- BOX37_28555: 50S ribosomal protein L33 [K02913]
- BOX37_29305: 50S ribosomal protein L33 [K02913]
- BOX37_09865: 50S ribosomal protein L35 [K02916]
- BOX37_04070: 50S ribosomal protein L36 [K02919]
